A KEGG organism pathway
Organism: Nitratireductor kimnyeongensis (Prokaryotes > Bacteria > Alphaproteobacteria > Nitratireductor)
Genes are placed on KEGG's reference pathway by orthology. The organism may not use every step.
Only part of this genome's gene assignments is listed here.

[Reaction sequence 1]
(1) beta-D-Glucose 6-phosphate => D-Glucono-1,5-lactone 6-phosphate. beta-D-Glucose 6-phosphate + NADP+ <=> D-Glucono-1,5-lactone 6-phosphate + NADPH + H+ (R02736, EC 1.1.1.363, 1.1.1.49). Catalysed by glucose-6-phosphate 1-dehydrogenase: zwf (KW403_11860). Alternatively: beta-D-Glucose 6-phosphate + NAD+ <=> D-Glucono-1,5-lactone 6-phosphate + NADH + H+ (R10907, EC 1.1.1.363). Catalysed by glucose-6-phosphate 1-dehydrogenase: zwf.
(2) D-Glucono-1,5-lactone 6-phosphate => 6-Phospho-D-gluconate. D-Glucono-1,5-lactone 6-phosphate + H2O <=> 6-Phospho-D-gluconate (R02035, EC 3.1.1.31). Catalysed by 6-phosphogluconolactonase: pgl (KW403_11855).
(3) 6-Phospho-D-gluconate => D-Ribulose 5-phosphate. 6-Phospho-D-gluconate + NADP+ <=> D-Ribulose 5-phosphate + CO2 + NADPH + H+ (R01528, EC 1.1.1.44). Catalysed by 6-phosphogluconate dehydrogenase: gndA (KW403_19265). Alternatively: 6-Phospho-D-gluconate + NAD+ <=> D-Ribulose 5-phosphate + CO2 + NADH + H+ (R10221, EC 1.1.1.343). Catalysed by 6-phosphogluconate dehydrogenase: gndA.
(4) D-Ribulose 5-phosphate <=> D-Xylulose 5-phosphate (R01529, EC 5.1.3.1). Catalysed by ribulose-phosphate 3-epimerase: rpe (KW403_05420).
(5) From the product of step 3: D-Ribulose 5-phosphate <=> D-Ribose 5-phosphate. D-Ribose 5-phosphate <=> D-Ribulose 5-phosphate (R01056, EC 5.3.1.6). Catalysed by ribose 5-phosphate isomerase A: rpiA (KW403_00445).
(6) D-Ribose 5-phosphate + D-Xylulose 5-phosphate <=> Sedoheptulose 7-phosphate + D-Glyceraldehyde 3-phosphate. Sedoheptulose 7-phosphate + D-Glyceraldehyde 3-phosphate <=> D-Ribose 5-phosphate + D-Xylulose 5-phosphate (R01641, EC 2.2.1.1). Catalysed by transketolase: tkt (KW403_06940).
(7) Sedoheptulose 7-phosphate + D-Glyceraldehyde 3-phosphate <=> D-Erythrose 4-phosphate + D-Fructose 6-phosphate (R08575, EC 2.2.1.2). Catalysed by transaldolase: fsa (KW403_06655).
(8) D-Erythrose 4-phosphate + D-Xylulose 5-phosphate <=> D-Fructose 6-phosphate + D-Glyceraldehyde 3-phosphate. D-Fructose 6-phosphate + D-Glyceraldehyde 3-phosphate <=> D-Erythrose 4-phosphate + D-Xylulose 5-phosphate (R01067, EC 2.2.1.1). Catalysed by transketolase: tkt.
(9) D-Fructose 6-phosphate <=> alpha-D-Glucose 6-phosphate. alpha-D-Glucose 6-phosphate <=> D-Fructose 6-phosphate (R13199, EC 5.3.1.9). Catalysed by glucose-6-phosphate isomerase: pgi (KW403_09120).
(10) alpha-D-Glucose 6-phosphate <=> beta-D-Glucose 6-phosphate (R02739, EC 5.3.1.9). Catalysed by glucose-6-phosphate isomerase: pgi.

[Further reactions]
- D-Fructose 6-phosphate => D-Fructose 1,6-bisphosphate. ATP + D-Fructose 6-phosphate <=> ADP + D-Fructose 1,6-bisphosphate (R00756, EC 2.7.1.11). Catalysed by ATP-dependent phosphofructokinase / diphosphate-dependent phosphofructokinase: KW403_05945.
- D-Fructose 1,6-bisphosphate <=> D-Glyceraldehyde 3-phosphate. D-Fructose 1,6-bisphosphate <=> Glycerone phosphate + D-Glyceraldehyde 3-phosphate (R01068, EC 4.1.2.13). Catalysed by fructose-bisphosphate aldolase, class I: KW403_06960.
- 6-Phospho-D-gluconate => 2-Dehydro-3-deoxy-6-phospho-D-gluconate. 6-Phospho-D-gluconate <=> 2-Dehydro-3-deoxy-6-phospho-D-gluconate + H2O (R02036, EC 4.2.1.12). Catalysed by phosphogluconate dehydratase: edd (KW403_11850).
- D-Fructose 6-phosphate <=> D-Fructose 1,6-bisphosphate. Diphosphate + D-Fructose 6-phosphate <=> Orthophosphate + D-Fructose 1,6-bisphosphate (R00764, EC 2.7.1.90). Catalysed by ATP-dependent phosphofructokinase / diphosphate-dependent phosphofructokinase: KW403_05945.
- D-Fructose 1,6-bisphosphate => D-Fructose 6-phosphate. D-Fructose 1,6-bisphosphate + H2O <=> D-Fructose 6-phosphate + Orthophosphate (R00762, EC 3.1.3.11). Catalysed by fructose-1,6-bisphosphatase II / sedoheptulose-1,7-bisphosphatase: glpX (KW403_00800).
- alpha-D-Glucose 6-phosphate <=> beta-D-Fructose 6-phosphate (R02740, EC 5.3.1.9). Catalysed by glucose-6-phosphate isomerase: pgi.
- D-Ribose <=> D-Ribose 5-phosphate. ATP + D-Ribose <=> ADP + D-Ribose 5-phosphate (R01051, EC 2.7.1.15). Catalysed by ribokinase: KW403_10425.
- alpha-D-Ribose 1-phosphate <=> D-Ribose 5-phosphate (R01057, EC 5.4.2.2, 5.4.2.7). Catalysed by phosphopentomutase: KW403_11055; phosphomannomutase / phosphoglucomutase: KW403_14360.
- 2-Deoxy-D-ribose 1-phosphate <=> 2-Deoxy-D-ribose 5-phosphate (R02749, EC 5.4.2.7). Catalysed by phosphopentomutase: KW403_11055.
- 2-Deoxy-D-ribose 5-phosphate <=> D-Glyceraldehyde 3-phosphate. 2-Deoxy-D-ribose 5-phosphate <=> D-Glyceraldehyde 3-phosphate + Acetaldehyde (R01066, EC 4.1.2.4). Catalysed by deoxyribose-phosphate aldolase: deoC (KW403_19040).
- Deoxyribose <=> 2-Deoxy-D-ribose 5-phosphate. 2-Deoxy-D-ribose 5-phosphate + ADP <=> Deoxyribose + ATP (R02750, EC 2.7.1.15). Catalysed by ribokinase: KW403_10425.
- D-Ribose 1,5-bisphosphate => 5-Phospho-alpha-D-ribose 1-diphosphate. D-Ribose 1,5-bisphosphate + ATP <=> 5-Phospho-alpha-D-ribose 1-diphosphate + ADP (R06836, EC 2.7.4.23). Catalysed by ribose 1,5-bisphosphokinase: phnN (KW403_10650).

The pathway described above: Pentose phosphate pathway - Nitratireductor kimnyeongensis
KEGG pathway nki00030
Class: Metabolism > Carbohydrate metabolism

[Modules complete in this genome]
- Pentose phosphate pathway (Pentose phosphate cycle) (M00004)
- Pentose phosphate pathway, oxidative phase, glucose-6P => ribulose-5P (M00006)
- Pentose phosphate pathway, non-oxidative phase, fructose-6P => ribose-5P (M00007)
- Entner-Doudoroff pathway, glucose-6P => glyceraldehyde-3P + pyruvate (M00008)
